UMP biosynthesis via salvage pathway in Phormidium nigroviride PCC 7112

Class: Pyrimidine metabolism. Proteins placed by automatic annotation (unreviewed entries).

Sub-pathway: UMP from uracil
Step 1 of 1: uracil phosphoribosyltransferase (EC 2.4.2.9). Genes: Osc7112_5204 (K9VPM9), upp (Osc7112_6019, K9VRU5)
  UMP + diphosphate = 5-phospho-alpha-D-ribose 1-diphosphate + uracil [RHEA:13017]
